Pathway: One carbon pool by folate - Paraburkholderia bonniea
KEGG pathway pbon00670
Organism: Paraburkholderia bonniea (Prokaryotes > Bacteria > Betaproteobacteria > Paraburkholderia)
Derived from the reference map by orthology, which does not show that the pathway is active here.
Class: Metabolism > Metabolism of cofactors and vitamins

[C1-unit interconversion, prokaryotes (module M00140, partly present)]
Step 1: Tetrahydrofolate <=> 5,10-Methylenetetrahydrofolate. 5,10-Methylenetetrahydrofolate + Glycine + H2O <=> Tetrahydrofolate + L-Serine (R00945, EC 2.1.2.1). Catalysed by glycine hydroxymethyltransferase: glyA (QS306_04035).
Step 2: 5,10-Methylenetetrahydrofolate <=> 5,10-Methenyltetrahydrofolate. 5,10-Methylenetetrahydrofolate + NADP+ <=> 5,10-Methenyltetrahydrofolate + NADPH (R01220, EC 1.5.1.5). Catalysed by methylenetetrahydrofolate dehydrogenase (NADP+) / methenyltetrahydrofolate cyclohydrolase: folD (QS306_05750).
Step 3: 5,10-Methenyltetrahydrofolate <=> 10-Formyltetrahydrofolate. 5,10-Methenyltetrahydrofolate + H2O <=> 10-Formyltetrahydrofolate + H+ (R01655, EC 3.5.4.9). Catalysed by methylenetetrahydrofolate dehydrogenase (NADP+) / methenyltetrahydrofolate cyclohydrolase: folD.
Step 4: 10-Formyltetrahydrofolate <=> Tetrahydrofolate. Reaction R00943. No gene is listed for this step.

[Further reactions]
* 5-Methyltetrahydrofolate <=> Tetrahydrofolate. 5-Methyltetrahydrofolate + L-Homocysteine <=> Tetrahydrofolate + L-Methionine (R00946, EC 2.1.1.13). Catalysed by 5-methyltetrahydrofolate--homocysteine methyltransferase: metH (QS306_13470), QS306_13465.
* Tetrahydrofolate <=> 5,10-Methylenetetrahydrofolate. [Protein]-S8-aminomethyldihydrolipoyllysine + Tetrahydrofolate <=> Dihydrolipoylprotein + 5,10-Methylenetetrahydrofolate + Ammonia (R04125, EC 2.1.2.10). Catalysed by glycine cleavage system T protein (aminomethyltransferase): gcvT (QS306_01435).
* 5,10-Methylenetetrahydrofolate <=> Dihydrofolate. dUMP + 5,10-Methylenetetrahydrofolate <=> Dihydrofolate + dTMP (R02101, EC 2.1.1.45). Catalysed by thymidylate synthase: QS306_05145.
* Dihydrofolate <=> Tetrahydrofolate. Tetrahydrofolate + NAD+ <=> Dihydrofolate + NADH + H+ (R00936, EC 1.5.1.3). Catalysed by dihydrofolate reductase: QS306_05095.
* Dihydrofolate <=> Tetrahydrofolate. Tetrahydrofolate + NADP+ <=> Dihydrofolate + NADPH + H+ (R00939, EC 1.5.1.3). Catalysed by dihydrofolate reductase: QS306_05095.
* 5,10-Methylenetetrahydrofolate => 5-Methyltetrahydrofolate. 5-Methyltetrahydrofolate + NAD+ <=> 5,10-Methylenetetrahydrofolate + NADH + H+ (R07168, EC 1.5.1.54). Catalysed by methylenetetrahydrofolate reductase (NADH): metF (QS306_02025).
* 5,10-Methenyltetrahydrofolate => Folinic acid. Folinic acid <=> 5,10-Methenyltetrahydrofolate + H2O (R02300, EC 2.1.2.10). Catalysed by glycine cleavage system T protein (aminomethyltransferase): gcvT.
* Folinic acid => 5,10-Methenyltetrahydrofolate. ATP + Folinic acid + H+ <=> ADP + Orthophosphate + 5,10-Methenyltetrahydrofolate (R02301, EC 6.3.3.2). Catalysed by 5-formyltetrahydrofolate cyclo-ligase: QS306_02085.
* 5,10-Methenyltetrahydrofolate => Tetrahydrofolate. 5'-Phosphoribosylglycinamide + 5,10-Methenyltetrahydrofolate + H2O <=> 5'-Phosphoribosyl-N-formylglycinamide + Tetrahydrofolate (R04326, EC 2.1.2.2). Catalysed by phosphoribosylglycinamide formyltransferase 1: purN (QS306_10910).
* 10-Formyltetrahydrofolate => Tetrahydrofolate. 10-Formyltetrahydrofolate + H2O <=> Formate + Tetrahydrofolate (R00944, EC 3.5.1.10). Catalysed by formyltetrahydrofolate deformylase: purU (QS306_12640), purU (QS306_15535).
* 10-Formyltetrahydrofolate => Tetrahydrofolate. L-Methionyl-tRNA + 10-Formyltetrahydrofolate <=> Tetrahydrofolate + N-Formylmethionyl-tRNA (R03940, EC 2.1.2.9). Catalysed by methionyl-tRNA formyltransferase: fmt (QS306_00095), QS306_07295.
* 10-Formyltetrahydrofolate <=> Tetrahydrofolate. 10-Formyltetrahydrofolate + 5'-Phosphoribosylglycinamide <=> Tetrahydrofolate + 5'-Phosphoribosyl-N-formylglycinamide (R04325, EC 2.1.2.2). Catalysed by phosphoribosylglycinamide formyltransferase 1: purN.
* 10-Formyltetrahydrofolate <=> Tetrahydrofolate. 10-Formyltetrahydrofolate + 1-(5'-Phosphoribosyl)-5-amino-4-imidazolecarboxamide <=> Tetrahydrofolate + 1-(5'-Phosphoribosyl)-5-formamido-4-imidazolecarboxamide (R04560, EC 2.1.2.3). Catalysed by phosphoribosylaminoimidazolecarboxamide formyltransferase / IMP cyclohydrolase: purH (QS306_12060).
* Folate => Tetrahydrofolate. Tetrahydrofolate + 2 NAD+ <=> Folate + 2 NADH + 2 H+ (R00937, EC 1.5.1.3). Catalysed by dihydrofolate reductase: QS306_05095.
* Folate => Tetrahydrofolate. Tetrahydrofolate + 2 NADP+ <=> Folate + 2 NADPH + 2 H+ (R00940, EC 1.5.1.3). Catalysed by dihydrofolate reductase: QS306_05095.
* Folate <=> Dihydrofolate. Dihydrofolate + NAD+ <=> Folate + NADH + H+ (R02235, EC 1.5.1.3). Catalysed by dihydrofolate reductase: QS306_05095.
* Folate <=> Dihydrofolate. Dihydrofolate + NADP+ <=> Folate + NADPH + H+ (R02236, EC 1.5.1.3). Catalysed by dihydrofolate reductase: QS306_05095.

[Modules complete in this genome]
* Tetrahydrofolate biosynthesis, GTP => THF (M00126)
* Glycine cleavage system (M00621)
